# DNA damage response > DNA damage sensing and signalling > DNA damage checkpoint activation > ATR-ATRIP DNA damage sensor complex

Organism: Miscanthus sinensis
Source: MapMan bin assignment (PLAZA 5.0)

DNA damage response > DNA damage sensing and signalling > DNA damage checkpoint activation > ATR-ATRIP DNA damage sensor complex > kinase component ATR (1):
- Misin18G268600

DNA damage response > DNA damage sensing and signalling > DNA damage checkpoint activation > ATR-ATRIP DNA damage sensor complex > kinase co-activator component ATRIP (2):
- Misin07G026400
- Misin08G025100

Identifier: 14.1.3.1
Parent bin: DNA damage response > DNA damage sensing and signalling > DNA damage checkpoint activation
Child terms with annotated genes: DNA damage response > DNA damage sensing and signalling > DNA damage checkpoint activation > ATR-ATRIP DNA damage sensor complex > kinase component ATR (1); DNA damage response > DNA damage sensing and signalling > DNA damage checkpoint activation > ATR-ATRIP DNA damage sensor complex > kinase co-activator component ATRIP (2)
